Fructose and mannose metabolism - Micrococcus yunnanensis
KEGG pathway myu00051
Organism: Micrococcus yunnanensis (Prokaryotes > Bacteria > Actinomycetota > Micrococcus)
Genes are placed on KEGG's reference pathway by orthology. The organism may not use every step.
Class: Metabolism > Carbohydrate metabolism

GDP-Man biosynthesis, Fru-6P => GDP-Man (module M01000, complete in this genome):
Step 1: D-Fructose 6-phosphate <=> D-Mannose 6-phosphate. D-Mannose 6-phosphate <=> D-Fructose 6-phosphate (R00772, EC 5.3.1.8). Catalysed by mannose-6-phosphate isomerase: manA (M8233_02380).
Step 2: D-Mannose 6-phosphate <=> D-Mannose 1-phosphate (R01818, EC 5.4.2.8). Catalysed by phosphomannomutase: M8233_01535, M8233_02710.
Step 3: D-Mannose 1-phosphate => GDP-mannose. GTP + D-Mannose 1-phosphate <=> Diphosphate + GDP-mannose (R00885, EC 2.7.7.13). Catalysed by mannose-1-phosphate guanylyltransferase: M8233_02205.

Further reactions:
  D-Fructose => D-Fructose 6-phosphate. ATP + D-Fructose <=> ADP + D-Fructose 6-phosphate (R00760, EC 2.7.1.4). Catalysed by fructokinase: M8233_00190.
  D-Fructose 6-phosphate => D-Fructose 1,6-bisphosphate. ATP + D-Fructose 6-phosphate <=> ADP + D-Fructose 1,6-bisphosphate (R00756, EC 2.7.1.11). Catalysed by ATP-dependent phosphofructokinase / diphosphate-dependent phosphofructokinase: M8233_08310.
  D-Fructose 1,6-bisphosphate => D-Fructose 6-phosphate. D-Fructose 1,6-bisphosphate + H2O <=> D-Fructose 6-phosphate + Orthophosphate (R00762, EC 3.1.3.11). Catalysed by fructose-1,6-bisphosphatase II: glpX (M8233_02375).
  D-Fructose 6-phosphate <=> D-Fructose 1,6-bisphosphate. Diphosphate + D-Fructose 6-phosphate <=> Orthophosphate + D-Fructose 1,6-bisphosphate (R00764, EC 2.7.1.90). Catalysed by ATP-dependent phosphofructokinase / diphosphate-dependent phosphofructokinase: M8233_08310.
  D-Fructose 1,6-bisphosphate <=> D-Glyceraldehyde 3-phosphate. D-Fructose 1,6-bisphosphate <=> Glycerone phosphate + D-Glyceraldehyde 3-phosphate (R01068, EC 4.1.2.13). Catalysed by fructose-bisphosphate aldolase, class I: M8233_02975; fructose-bisphosphate aldolase, class II: fbaA (M8233_00770).
  D-Glyceraldehyde 3-phosphate <=> Glycerone phosphate (R01015, EC 5.3.1.1). Catalysed by triosephosphate isomerase (TIM): tpiA (M8233_05375).
  D-Fructose 1-phosphate <=> Glycerone phosphate + D-Glyceraldehyde (R02568, EC 4.1.2.13). Catalysed by fructose-bisphosphate aldolase, class I: M8233_02975; fructose-bisphosphate aldolase, class II: fbaA.
  D-Allose 6-phosphate <=> D-Allulose 6-phosphate (R09030, EC 5.3.1.6). Catalysed by ribose 5-phosphate isomerase B: M8233_04575.

Compounds on the reference map, across all species:
D-Fructose 6-phosphate; D-Fructose; GDP-mannose; Glycerone phosphate; D-Glyceraldehyde 3-phosphate; D-Mannose; (S)-Lactate; L-Sorbose; alpha-D-Glucose; D-Mannose 6-phosphate; GDP-L-fucose; D-Fructose 1,6-bisphosphate; Mannitol; (S)-Lactaldehyde; Mannan; L-Rhamnose; D-Glyceraldehyde; D-Mannose 1-phosphate; D-Mannitol 1-phosphate; beta-D-Fructose 2,6-bisphosphate; D-Sorbitol; L-Rhamnulose; GDP-D-mannuronate; L-Fucose; D-Fructose 1-phosphate; Sorbitol 6-phosphate; L-Fuculose 1-phosphate; L-Rhamnulose 1-phosphate; GDP-4-dehydro-6-deoxy-D-mannose; Fructan; D-Allose; L-Fuconate; L-Fuculose; (Alginate)n; L-Rhamnonate; L-Rhamnofuranose; 1,4-beta-D-Mannan; Sorbose 1-phosphate; D-Allose 6-phosphate; GDP-6-deoxy-D-talose; L-Fucose 1-phosphate; L-Rhamnono-1,4-lactone; GDP-6-deoxy-D-mannose; beta-D-Fructose 2-phosphate; 2-Dehydro-3-deoxy-L-fuconate; 2-Dehydro-3-deoxy-L-rhamnonate; (beta-D-Mannuronate)n; Oligouronide with 4-deoxy-alpha-L-erythro-hex-4-enopyranuronosyl group; ADP-mannose; 2-(alpha-D-Mannosyl)-3-phosphoglycerate; 2-O-(alpha-D-Mannosyl)-D-glycerate; L-Fucono-1,5-lactone; D-Allulose 6-phosphate; 2,4-Diketo-3-deoxy-L-fuconate; beta-L-Fucopyranose

Modules complete in this genome:
  GDP-Man biosynthesis, Fru-6P => GDP-Man (M01000)

Related pathways:
  Glycolysis / Gluconeogenesis; Galactose metabolism; Ascorbate and aldarate metabolism; Amino sugar and nucleotide sugar metabolism; Pyruvate metabolism
